Biotin biosynthesis in Thioclava nitratireducens 25B10 4

Genome GCF_001940525.2 (Alphaproteobacteria); 7 of 8 orthologous groups present.

- UbiE, Ubiquinone/menaquinone biosynthesis C-methylase UbiE/MenG (COG2226): BMG03_RS01505 (WP_075775206.1, 278 aa), BMG03_RS04355 (WP_075777275.1, 242 aa), BMG03_RS18760 (WP_075776778.1, 250 aa)
- CypX, Cytochrome P450 (COG2124; EC 1.14.14.46): BMG03_RS04535 (WP_075777401.1, 391 aa), BMG03_RS05645 (WP_075776386.1, 419 aa), BMG03_RS08820 (WP_075774579.1, 396 aa), BMG03_RS11530 (WP_244270942.1, 414 aa), BMG03_RS17995 (WP_075773809.1, 457 aa)
- BioF, 7-keto-8-aminopelargonate synthetase (COG0156; EC 2.3.1.47): BMG03_RS04375 (WP_075777279.1, 377 aa), BMG03_RS12440 (WP_075775087.1, 409 aa)
- BioA, Adenosylmethionine-8-amino-7-oxononanoate aminotransferase (COG0161; EC 2.6.1.62): BMG03_RS04365 (WP_075777277.1, 422 aa), BMG03_RS07140 (WP_075776101.1, 452 aa), BMG03_RS07530 (WP_075776032.1, 440 aa), BMG03_RS07650 (WP_075774369.1, 441 aa), BMG03_RS11230 (WP_075774882.1, 456 aa), BMG03_RS15465 (WP_075774253.1, 450 aa), BMG03_RS16830 (WP_075774014.1, 452 aa)
- BioD, Dethiobiotin synthetase (COG0132; EC 6.3.3.3): BMG03_RS04370 (WP_075777278.1, 205 aa)
- BioB, Biotin synthase (COG0502; EC 2.8.1.6): BMG03_RS04380 (WP_075777280.1, 315 aa)
- BirA2, Biotin-protein ligase (COG0340; EC 6.3.4.15): BMG03_RS08300 (WP_075774489.1, 250 aa)
Not found in this genome: BioW (COG1424)
